One subsystem of EMBL GEMs Natribacillus halophilus DSM 21771, a genome-scale metabolic model of Natribacillus halophilus DSM 21771: 12 reactions and 7 genes.
The model file names no subsystems; reactions are grouped by the subsystem or pathway that their identifiers have in BiGG, VMH, KEGG or MetaCyc, so a group may be only a fragment of its pathway.

reaction | equation | compartment | EC | gene rule | PMID
Murein D,D-endopeptidase (murein5px4p) (periplasm) | H2O + Two disacharide linked murein units, pentapeptide crosslinked tetrapeptide (A2pm->D-ala) (middle of chain) -> Two linked disacharide pentapeptide and tetrapeptide murein units (uncrosslinked, middle of chain) | periplasm | - | WP_090395974.1 | -
Murein D,D-endopeptidase (murein4px4px4p) (periplasm) | H2O + Three disacharide linked murein units (tetrapeptide crosslinked tetrapeptide (A2pm->D-ala) & tetrapeptide corsslinked tetrapeptide (A2pm->D-ala)) (middle of chain) -> Three disacharide linked murein units (tetrapeptide crosslinked tetrapeptide (A2pm->D-ala), one uncrosslinked tetrapaptide) (middle of chain) | periplasm | - | WP_090395974.1 | -
Murein lytic transglycosylase (murein4px4p4p) (periplasm) | Three disacharide linked murein units (tetrapeptide crosslinked tetrapeptide (A2pm->D-ala), one uncrosslinked tetrapaptide) (middle of chain) -> N-Acetyl-D-glucosamine(anhydrous)N-Acetylmuramyl-tetrapeptide + Two disacharide linked murein units, tetrapeptide corsslinked tetrapeptide (A2pm->D-ala) (middle of chain) | periplasm | - | WP_090397036.1 | -
N-Acetyl-D-glucosamine(anhydrous)N-Acetylmuramyl-tetrapeptide amidase (periplasm) | N-Acetyl-D-glucosamine(anhydrous)N-Acetylmuramyl-tetrapeptide + H2O -> L-alanine-D-glutamate-meso-2,6-diaminoheptanedioate-D-alanine + N-Acetyl-D-glucosamine(anhydrous)N-Acetylmuramic acid | periplasm | - | WP_090396709.1 | -
Tetrapeptide L,D-carboxypeptidase (periplasm) | L-alanine-D-glutamate-meso-2,6-diaminoheptanedioate-D-alanine + H2O -> L-alanine-D-glutamate-meso-2,6-diaminoheptanedioate + D-Alanine | periplasm | - | - | -
Tripeptide (LalaDgluMdap) transport via ABC system (periplasm) | ATP [cytosol] + H2O [cytosol] + L-alanine-D-glutamate-meso-2,6-diaminoheptanedioate [periplasm] -> L-alanine-D-glutamate-meso-2,6-diaminoheptanedioate [cytosol] + ADP [cytosol] + H+ [cytosol] + Phosphate [cytosol] | several | - | - | -
UDP-N-acetylmuramate:L-alanyl-gamma-D-glutamyl-meso-diaminopimelate ligase | L-alanine-D-glutamate-meso-2,6-diaminoheptanedioate + ATP + UDP-N-acetylmuramate -> ADP + H+ + Phosphate + UDP-N-acetylmuramoyl-L-alanyl-D-gamma-glutamyl-meso-2,6-diaminopimelate | cytosol | - | - | -
Murein D,D-endopeptidase (murein4px4p) (periplasm) | H2O + Two disacharide linked murein units, tetrapeptide corsslinked tetrapeptide (A2pm->D-ala) (middle of chain) -> Two linked disacharide tetrapeptide murein units (uncrosslinked, middle of chain) | periplasm | - | WP_090395974.1 | -
Murein lytic transglycosylase (murein4p4p) (periplasm) | Two linked disacharide tetrapeptide murein units (uncrosslinked, middle of chain) -> 2 N-Acetyl-D-glucosamine(anhydrous)N-Acetylmuramyl-tetrapeptide | periplasm | - | WP_090397036.1 | -
Murein L,D-endopeptidase (murein5px3p) (periplasm) | H2O + Two disacharide linked murein units, pentapeptide corsslinked tripeptide (A2pm->A2pm) (middle of chain) -> Two linked disacharide pentapeptide and tripeptide murein units (uncrosslinked, middle of chain) | periplasm | - | WP_090396109.1 or WP_090397969.1 or WP_090398879.1 or WP_090398891.1 | -
Murein lytic transglycosylase (murein4p3p) (periplasm) | Two linked disacharide tetrapeptide and tripeptide murein units (uncrosslinked, middle of chain) -> N-Acetyl-D-glucosamine(anhydrous)N-Acetylmuramyl-tripeptide + N-Acetyl-D-glucosamine(anhydrous)N-Acetylmuramyl-tetrapeptide | periplasm | - | WP_090397036.1 | -
N-Acetyl-D-glucosamine(anhydrous)N-Acetylmuramyl-tripeptide amidase (periplasm) | N-Acetyl-D-glucosamine(anhydrous)N-Acetylmuramyl-tripeptide + H2O -> L-alanine-D-glutamate-meso-2,6-diaminoheptanedioate + N-Acetyl-D-glucosamine(anhydrous)N-Acetylmuramic acid | periplasm | - | WP_090396709.1 | -

Genes: WP_090396709.1, WP_090395974.1, WP_090396109.1, WP_090397969.1, WP_090398879.1, WP_090398891.1, WP_090397036.1

Subsystem: Murein Recycling